Organism: Eucalyptus grandis
Source: MapMan bin assignment (PLAZA 5.0)

Genes assigned to this bin (1):
- LOC104424329 (cleavage and polyadenylation specificity factor subunit 1)

MapMan bin: RNA processing > RNA 3'-end processing > mRNA polyadenylation > Cleavage and Polyadenylation Specificity Factor (CPSF) complex > component CPSF160/Yhh1
Identifier: 16.3.1.2.1
Parent bin: RNA processing > RNA 3'-end processing > mRNA polyadenylation > Cleavage and Polyadenylation Specificity Factor (CPSF) complex
